DNA replication in Parerythrobacter jejuensis

Class: Genetic information processing. Proteins placed by automatic annotation (unreviewed entries).

Member: ribonucleoside-diphosphate reductase (EC 1.17.4.1). Genes: GRI94_05215 (A0A845ANN1), GRI94_05190 (A0A845AP37)
  a 2'-deoxyribonucleoside 5'-diphosphate + [thioredoxin]-disulfide + H2O = a ribonucleoside 5'-diphosphate + [thioredoxin]-dithiol [RHEA:23252]
